Regulon: MLOC_71198 targets
Species: Hordeum vulgare
Database: PlantRegMap
Method: promoter motif matches that lie in conserved elements or pass the FunTFBS conservation filter

Targets with a functional binding site (FunTFBS) (2):
MLOC_5568, MLOC_58237

Targets with a motif in a conserved element (17):
MLOC_14744, MLOC_16765, MLOC_17662, MLOC_21078, MLOC_37133, MLOC_38922, MLOC_39203, MLOC_45353, MLOC_46576, MLOC_4875, MLOC_52515, MLOC_53071, MLOC_53088, MLOC_56194, MLOC_57296, MLOC_57767, MLOC_9498
